Organism: Anaerobacillus isosaccharinicus. Proteins placed by automatic annotation (unreviewed entries).

Sub-pathway: glutaryl-CoA from L-lysine
Step 6 of 6: dihydrolipoyllysine-residue succinyltransferase (EC 2.3.1.61). Genes: odhB (AWH56_010380, A0A1S2L8B0)
  N(6)-[(R)-dihydrolipoyl]-L-lysyl-[protein] + succinyl-CoA = N(6)-[(R)-S(8)-succinyldihydrolipoyl]-L-lysyl-[protein] + CoA [RHEA:15213]

Pathway: L-lysine degradation via saccharopine pathway (amino-acid degradation) in Anaerobacillus isosaccharinicus.
